7,8-dihydroneopterin triphosphate biosynthesis in Pedobacter yulinensis

Class: Cofactor biosynthesis. Proteins placed by automatic annotation (unreviewed entries).

Sub-pathway: 7,8-dihydroneopterin triphosphate from GTP
Step 1 of 1: GTP cyclohydrolase I (EC 3.5.4.16). Genes: folE (C7T94_04425, A0A2T3HNI0)
  GTP + H2O = 7,8-dihydroneopterin 3'-triphosphate + formate + H(+) [RHEA:17473]
